Tetrahydrofolate interconversion in Leucobacter aridicollis

Class: One-carbon metabolism. Proteins placed by automatic annotation (unreviewed entries).

Member: glycine hydroxymethyltransferase (EC 2.1.2.1). Genes: glyA (BJ960_000179, A0A852R7Z1)
  (6R)-5,10-methylene-5,6,7,8-tetrahydrofolate + glycine + H2O = (6S)-5,6,7,8-tetrahydrofolate + L-serine [RHEA:15481]
Member: methylenetetrahydrofolate reductase (NADH) (EC 1.5.1.54); methylenetetrahydrofolate reductase [NAD(P)H] (EC 1.5.1.20). Genes: BJ960_002116 (A0A852QY45)
  (6S)-5-methyl-5,6,7,8-tetrahydrofolate + NAD(+) = (6R)-5,10-methylene-5,6,7,8-tetrahydrofolate + NADH + H(+) [RHEA:19821]
Member: methenyltetrahydrofolate cyclohydrolase (EC 3.5.4.9); methylenetetrahydrofolate dehydrogenase (NADP(+)) (EC 1.5.1.5). Genes: folD (BJ960_000180, A0A852QYW6)
  (6R)-5,10-methenyltetrahydrofolate + H2O = (6R)-10-formyltetrahydrofolate + H(+) [RHEA:23700]
  (6R)-5,10-methylene-5,6,7,8-tetrahydrofolate + NADP(+) = (6R)-5,10-methenyltetrahydrofolate + NADPH [RHEA:22812]
